Histidine metabolism in unclassified Prevotella (metagenomic species pangenome msp_1014)
Subsystem of Gut microbiome atlas model msp_1014, a genome-scale metabolic model of unclassified Prevotella (metagenomic species pangenome msp_1014). It holds 8 reactions.
The model file names no subsystems; reactions are grouped by the subsystem or pathway that their identifiers have in BiGG, VMH, KEGG or MetaCyc, so a group may be only a fragment of its pathway.

- L-Histidine <=> NH3 + Urocanate in the cytosol. L-Histidine ammonia-lyase (EC 4.3.1.3), no gene assigned.
- H2O + 4-Imidazolone-5-propanoate => N-Formimino-L-glutamate in the cytosol. 4-imidazolone-5-propanoate amidohydrolase (EC 3.5.2.7), no gene assigned.
- L-Glutamate + 5-Formiminotetrahydrofolate <=> Tetrahydrofolate + N-Formimino-L-glutamate in the cytosol. 5-Formiminotetrahydrofolate:L-glutamate N-formiminotransferase (EC 2.1.2.5), no gene assigned.
- 4-Imidazolone-5-propanoate => H2O + Urocanate in the cytosol. 4,5-Dihydro-4-oxo-5-imidazolepropanoate hydro-lyase (EC 4.2.1.49), no gene assigned.
- H2O + L-histidinol-phosphate => Phosphate + H+ + L-Histidinol in the cytosol. L-Histidinol-phosphate phosphohydrolase (EC 3.1.3.15), no gene assigned.
- 2-Oxoglutarate + L-histidinol-phosphate <=> L-Glutamate + imidazole acetol-phosphate in the cytosol. 5-Amino-2-oxopentanoate:2-oxoglutarate aminotransferase (EC 2.6.1.9), no gene assigned.
- H2O + NAD + Imidazole acetaldehyde => NADH + 2 H+ + 4-Imidazoleacetate in the cytosol. Imidazole acetaldehyde:NAD+ oxidoreductase (EC 1.2.1.3), no gene assigned.
- L-Glutamine + phosphoribulosylformimino-AICAR-phosphate => L-Glutamate + H+ + D-erythro-imidazol-glycerol-phosphate + AICAR in the cytosol. Imidazole-glycerol-3-phosphate synthase (EC 2.4.2.-, 4.1.3.-, 4.3.2.10), no gene assigned.